Pathway: Glycine, serine and threonine metabolism - Crateriforma spongiae
KEGG pathway cspn00260
Organism: Crateriforma spongiae (Prokaryotes > Bacteria > Planctomycetota > Crateriforma)
Genes are placed on KEGG's reference pathway by orthology. The organism may not use every step.
Only part of this genome's gene assignments is listed here.
Class: Metabolism > Amino acid metabolism

Serine is derived from 3-phospho-D-glycerate, an intermediate of glycolysis, and glycine is derived from serine. Threonine is an essential amino acid, which animals cannot synthesize. In bacteria and plants, threonine is derived from aspartate.

## Glycine cleavage system (module M00621, partly present)
(1) Glycine + Lipoylprotein => [Protein]-S8-aminomethyldihydrolipoyllysine + CO2. Reaction R03425.
(2) [Protein]-S8-aminomethyldihydrolipoyllysine + Tetrahydrofolate <=> Dihydrolipoylprotein + 5,10-Methylenetetrahydrofolate + Ammonia (R04125, EC 2.1.2.10). Catalysed by glycine cleavage system T protein (aminomethyltransferase): gcvT (ACLV6H_10850).
(3) Dihydrolipoylprotein => Lipoylprotein. Dihydrolipoylprotein + NAD+ <=> Lipoylprotein + NADH + H+ (R03815, EC 1.8.1.4). Catalysed by dihydrolipoyl dehydrogenase: lpdA (ACLV6H_04150), lpdA (ACLV6H_24385).
(4) From the substrate of step 2: Glycine + Tetrahydrofolate => Ammonia + 5,10-Methylenetetrahydrofolate. Glycine + Tetrahydrofolate + NAD+ <=> 5,10-Methylenetetrahydrofolate + Ammonia + CO2 + NADH + H+ (R01221, EC 1.4.1.27). Catalysed by dihydrolipoyl dehydrogenase: lpdA; glycine cleavage system T protein (aminomethyltransferase): gcvT.

## Further reactions
- O-Phospho-L-homoserine => L-Threonine. O-Phospho-L-homoserine + H2O <=> L-Threonine + Orthophosphate (R01466, EC 4.2.3.1). Catalysed by threonine synthase: thrC (ACLV6H_11520).
- Glycine <=> L-Serine. 5,10-Methylenetetrahydrofolate + Glycine + H2O <=> Tetrahydrofolate + L-Serine (R00945, EC 2.1.2.1). Catalysed by glycine hydroxymethyltransferase: glyA (ACLV6H_08815).
- 3-Phosphonooxypyruvate <=> O-Phospho-L-serine. O-Phospho-L-serine + 2-Oxoglutarate <=> 3-Phosphonooxypyruvate + L-Glutamate (R04173, EC 2.6.1.52). Catalysed by phosphoserine aminotransferase: serC (ACLV6H_11380).
- L-Serine => L-Tryptophan. L-Serine + Indoleglycerol phosphate <=> L-Tryptophan + D-Glyceraldehyde 3-phosphate + H2O (R02722, EC 4.2.1.20). Catalysed by tryptophan synthase alpha chain: trpA (ACLV6H_14475).
- 2-Phospho-D-glycerate <=> 3-Phospho-D-glycerate (R01518, EC 5.4.2.12). Catalysed by 2,3-bisphosphoglycerate-independent phosphoglycerate mutase: gpmI (ACLV6H_14460); 2,3-bisphosphoglycerate-independent phosphoglycerate mutase: ACLV6H_23295.
